ecHepG2 (ecModels, ecHepG2): Fructose and Mannose metabolism
Organism: Homo sapiens
11 reactions and 9 genes.

1. (arm) (arm_HMR_4490)
   ATP + mannose → pmet_HMR_4490  (cytosol)
   Genes: HKDC1 or HK2

2. (No1) (HMR_4490No1)
   4.4587e-06 prot_Q2TB90 [extracellular] + pmet_HMR_4490 [cytosol] → ADP [cytosol] + mannose-6-phosphate [cytosol]
   Genes: HKDC1

3. (No2) (HMR_4490No2)
   4.4587e-06 prot_P52789 [extracellular] + pmet_HMR_4490 [cytosol] → ADP [cytosol] + mannose-6-phosphate [cytosol]
   Genes: HK2

4. (arm) (arm_HMR_4706)
   fructose-2,6-bisphosphate + H2O → pmet_HMR_4706  (cytosol)
   Genes: TIGAR or DLX4 or PFKFB4 or PFKFB2 or PFKFB1 or PFKFB3

5. (No1) (HMR_4706No1)
   pmet_HMR_4706 [cytosol] + 0.0027778 prot_Q9NQ88 [extracellular] → fructose-6-phosphate [cytosol] + Pi [cytosol]
   Genes: TIGAR

6. (No2) (HMR_4706No2)
   pmet_HMR_4706 [cytosol] + 0.00062143 prot_Q92988 [extracellular] → fructose-6-phosphate [cytosol] + Pi [cytosol]
   Genes: DLX4

7. (No3) (HMR_4706No3)
   0.00062143 prot_Q16877 [extracellular] + pmet_HMR_4706 [cytosol] → fructose-6-phosphate [cytosol] + Pi [cytosol]
   Genes: PFKFB4

8. (No4) (HMR_4706No4)
   0.00062143 prot_O60825 [extracellular] + pmet_HMR_4706 [cytosol] → fructose-6-phosphate [cytosol] + Pi [cytosol]
   Genes: PFKFB2

9. (No5) (HMR_4706No5)
   0.00062143 prot_P16118 [extracellular] + pmet_HMR_4706 [cytosol] → fructose-6-phosphate [cytosol] + Pi [cytosol]
   Genes: PFKFB1

10. (No6) (HMR_4706No6)
   0.00062143 prot_Q16875 [extracellular] + pmet_HMR_4706 [cytosol] → fructose-6-phosphate [cytosol] + Pi [cytosol]
   Genes: PFKFB3

11. (No1) (HMR_8768No1)
   GDP-4-dehydro-6-deoxy-D-mannose [cytosol] + H+ [cytosol] + NADPH [cytosol] + 0.00037037 prot_Q13630 [extracellular] → GDP-L-fucose [cytosol] + NADP+ [cytosol]
   Genes: GFUS

Genes: HKDC1, HK2, TIGAR, DLX4, PFKFB4, PFKFB2, PFKFB1, PFKFB3, GFUS